Pathway: ABC transporters - Thermodesulfobium narugense
KEGG pathway tnr02010
Organism: Thermodesulfobium narugense (Prokaryotes > Bacteria > Thermodesulfobiota > Thermodesulfobium)
Projected from a reference pathway through KEGG orthologs, so not all of it need apply to this organism.
Only part of this genome's gene assignments is listed here.
Class: Environmental Information Processing > Membrane transport

Interactions and regulation (reference wiring, genes placed by orthology):
- Key: -> activation, -| inhibition, => induced expression, =| repressed expression, --- binding, -+- dissociation, ..> indirect effect, -/- lost interaction, ... state change.
- Orthophosphate is linked to the complex of Thena_1483 [pstB] + Thena_1484 [pstA] + Thena_1485 [pstC] + Thena_0186 [pstS] (relation type not given)
- Molybdate/Tungstate is linked to the complex of Thena_1278 [wtpC] + Thena_1277 [wtpB] + Thena_1276 [wtpA] (relation type not given)
- Lipopolysaccharide is linked to Thena_0392 [wzm] (relation type not given)
- L-Aspartate/L-Glutamate/L-Glutamine is linked to the complex of Thena_1390 [peb1A] + Thena_1388 [peb1B]/Thena_1389 [peb1B] + Thena_1391 [peb1C] (relation type not given)
- Lipo-oligosaccharide is linked to the complex of Thena_1579 [nodI] + Thena_1580 [nodJ] (relation type not given)
- Molybdate is linked to the complex of Thena_1846 [modC] + Thena_1847 [modB] + Thena_1848 [modA] (relation type not given)
- Lipopolysaccharide is linked to the complex of Thena_1639 [lptB] + Thena_1792 [lptG] (relation type not given)
- L-Valine/L-Leucine/L-Isoleucine is linked to the complex of Thena_0136 [livF] + Thena_0135 [livG] + Thena_0134 [livM] + Thena_0133 [livH] + Thena_0132 [livK]/Thena_0240 [livK]/Thena_0705 [livK] (relation type not given)
- Phospholipid is linked to the complex of Thena_0225 [mlaF] + Thena_0224 [mlaE] + Thena_0226 [mlaD] (relation type not given)
- Cobalt ion is linked to the complex of Thena_1051 [cbiQ] + Thena_1050 [cbiM] + Thena_1052 [cbiO] (relation type not given)
- Nickel is linked to the complex of Thena_1051 [cbiQ] + Thena_1050 [cbiM] + Thena_1052 [cbiO] (relation type not given)

Genes:
- Thena_0135: Monosaccharide-transporting ATPase [K01995]
- Thena_0136: ABC transporter related protein [K01996]
- Thena_0133: ABC-type transporter, integral membrane subunit [K01997]
- Thena_0134: ABC-type transporter, integral membrane subunit [K01998]
- Thena_0132: Extracellular ligand-binding receptor [K01999]
- Thena_0240: Extracellular ligand-binding receptor [K01999]
- Thena_0705: Extracellular ligand-binding receptor [K01999]
- Thena_1052: Sulfate-transporting ATPase [K02006]
- Thena_1050: cobalamin (vitamin B12) biosynthesis CbiM protein [K02007]
- Thena_1051: cobalt ABC transporter, inner membrane subunit CbiQ [K02008]
- Thena_1846: Molybdate-transporting ATPase [K02017; EC 7.3.2.5]
- Thena_1847: molybdate ABC transporter, inner membrane subunit [K02018]
- Thena_1848: molybdenum ABC transporter, periplasmic molybdate-binding protein [K02020]
- Thena_1483: phosphate ABC transporter, ATPase subunit [K02036; EC 7.3.2.1]
- Thena_1485: phosphate ABC transporter, inner membrane subunit PstC [K02037]
- Thena_1484: phosphate ABC transporter, inner membrane subunit PstA [K02038]
- Thena_0186: phosphate ABC transporter, periplasmic phosphate-binding protein [K02040]
- Thena_0225: Phosphonate-transporting ATPase [K02065]
- Thena_0224: protein of unknown function DUF140 [K02066]
- Thena_0226: Mammalian cell entry related domain protein [K02067]
- Thena_1265: Xenobiotic-transporting ATPase [K02471]
- Thena_1639: Sulfate-transporting ATPase [K06861; EC 7.5.2.5]
- Thena_0392: ABC-2 type transporter [K09690]
- Thena_1580: ABC-2 type transporter [K09694]
- Thena_1579: Sulfate-transporting ATPase [K09695]
- Thena_0772: protein of unknown function DUF214 [K09811]
- Thena_0771: Phosphonate-transporting ATPase [K09812]
- Thena_1390: ABC-type transporter, periplasmic subunit family 3 [K10039]
- Thena_1388: polar amino acid ABC transporter, inner membrane subunit [K10040]
- Thena_1389: polar amino acid ABC transporter, inner membrane subunit [K10040]
- Thena_1391: Phosphonate-transporting ATPase [K10041; EC 7.4.2.1]
- Thena_0086: type I secretion system ATPase [K11004]
- Thena_1393: Xenobiotic-transporting ATPase [K11085; EC 7.5.2.6]
- Thena_1792: permease YjgP/YjgQ family protein [K11720]
- Thena_1276: tungstate ABC transporter binding protein WtpA [K15495]
- Thena_1277: ABC-type transporter, integral membrane subunit [K15496]
- Thena_1278: Fe(3+)-transporting ATPase [K15497; EC 7.3.2.5, 7.3.2.6]
